1206720.4 (emmamglass/ProbioticsAndWomensHealth), a genome-scale metabolic model of Nocardia aobensis NBRC 100429: subsystems with one or two reactions
The model file names no subsystems; reactions are grouped by the subsystem or pathway that their identifiers have in BiGG, VMH, KEGG or MetaCyc, so a group may be only a fragment of its pathway.
The model names genes by KEGG entries, such as noh:G5V57_30820. These are probably homologs, not this organism's own genes.

- Pyruvate + NAD + CoA <=> NADH + CO2 + Acetyl-CoA in the cytosol. Pyruvate Dehydrogenase (EC 1.2.1.-, 1.2.1.M10, 1.2.4.1), encoded by noh:G5V57_30820 or put:PT7_3152 or cace:CACET_c10270 or vmo:VMUT_1161 or nno:NONO_c20860 or nno:NONO_c51110 or nno:NONO_c51120 or gtn:GTNG_0925 or neo:CYG48_08060 or nno:NONO_c51130 or nno:NONO_c71260 or dru:Desru_3401 or nno:NONO_c11850 or nno:NONO_c51140 or nno:NONO_c11860 or nno:NONO_c11840.
Subsystem: pyruvate fermentation to acetate and lactate I

- NADPH + FMN + H+ <=> NADP + FMNH2 in the cytosol. FMN reductase (EC 1.5.1.-, 1.5.1.29, 1.5.1.38), encoded by masw:AM586_03220 or nno:NONO_c44750 or gym:GYMC10_0595.
- NAD + FMNH2 <=> NADH + FMN + H+ in the cytosol. FMNH2:NAD+ oxidoreductase (EC 1.5.1.-, 1.5.1.29, 1.5.1.39), encoded by lde:LDBND_1905.
Subsystem: Butirosin and neomycin biosynthesis

- Benzoyl acetyl-CoA + CoA <=> Benzoyl-CoA + Acetyl-CoA in the cytosol. R05506 (EC 2.3.1.-, 2.3.1.16), encoded by nno:NONO_c63080 or nno:NONO_c43070 or nno:NONO_c75070 or nno:NONO_c13420 or nno:NONO_c10910 or nno:NONO_c43390 or nno:NONO_c61440 or amq:AMETH_3191.
Subsystem: Ethylbenzene degradation

- Glu-tRNA(Gln) + H2O + ATP + L-Glutamine <=> Gln-tRNA(Gln) + ADP + Phosphate + L-Glutamate + H+ in the cytosol. Glu-Trna(Gln):L-Glutamine Amido-Ligase(Adp-Forming) (EC 6.3.5.7), encoded by nno:NONO_c54860 or nno:NONO_c57200 or nfa:NFA_11700 or nno:NONO_c57370 or hyn:F9K07_01525 or nno:NONO_c46330 or nad:NCTC11293_05506.
- Asn-tRNA(Asn) + ADP + Phosphate + L-Glutamate + 2 H+ <=> Asp-tRNA(Asn) + H2O + ATP + L-Glutamine in the cytosol. Asp-tRNA(Asn):L-glutamine amido-ligase (ADP-forming) (EC 6.3.5.6), encoded by nno:NONO_c54860 or nno:NONO_c57200 or nfa:NFA_11700 or nno:NONO_c57370 or hyn:F9K07_01525 or nno:NONO_c46330 or nad:NCTC11293_05506.
Subsystem: Aminoacyl-tRNA biosynthesis

- 5-Fluoromuconolactone + H2O <=> F- + 2 H+ + Maleylacetate in the cytosol. 5-fluoromuconolactone lactonohydrolase (EC 3.1.1.45), encoded by stri:C7M71_003025 or dpg:DESPIGER_0862 or sls:SLINC_0524 or nno:NONO_c01900 or cmi:CMM_1520 or nsr:NS506_07712 or kbs:EPA93_10170 or thc:TCCBUS3UF1_17280 or iod:EJO50_03545 or nah:F5544_16745 or nno:NONO_c12770 or actw:F7P10_19820 or llu:AKJ09_01258.
- 4-Fluoromuconolactone + H2O <=> 2 H+ + F- + Maleylacetate in the cytosol. 4-fluoromuconolactone lactonohydrolase (EC 3.1.1.45), encoded by stri:C7M71_003025 or dpg:DESPIGER_0862 or sls:SLINC_0524 or nno:NONO_c01900 or cmi:CMM_1520 or nsr:NS506_07712 or kbs:EPA93_10170 or thc:TCCBUS3UF1_17280 or iod:EJO50_03545 or nah:F5544_16745 or nno:NONO_c12770 or actw:F7P10_19820 or llu:AKJ09_01258.
Subsystem: Fluorobenzoate degradation

- (1S,2R,3R,4S,5S,6R)-2,3,4,5,6-pentahydroxycyclohexyl 2-{[N-acetyl-S-(hydroxymethyl)-L-cysteinyl]amino}-2-deoxy-alpha-D-glucopyranoside + NAD <=> S-Formylmycothiol + NADH + H+ in the cytosol. S-(Hydroxymethyl)Mycothiol:Nad+ Oxidoreductase (EC 1.1.1.306), encoded by bfa:Bfae_21860 or nno:NONO_c20350.
Subsystem: methanol oxidation to carbon dioxide

- Demethylphosphinothricin + Acetyl-CoA <=> CoA + H+ + N-Adpt in the cytosol. acetyl-CoA:demethylphosphinothricin N-acetyltransferase (EC 2.3.1.-, 2.3.1.183), encoded by strc:AA958_19955.
- N-Adpt + H2O + 3 ATP + 2 L-Alanine <=> N-Acetyldemethylphosphinothricin tripeptide + 3 PPi + 3 AMP + 6 H+ in the cytosol. N-acetyldemethylphosphinothricin:L-alanine:L-alanine ligase(AMP-forming), encoded by ag:CAJ14037 or ag:CAJ14039.
Subsystem: Phosphonate and phosphinate metabolism

- ATP + CoA + Propionate => PPi + AMP + H+ + Propionyl-CoA in the cytosol. Propionate--Coa Ligase (EC 6.2.1.1, 6.2.1.17), encoded by nno:NONO_c17190 or nno:NONO_c07290 or lok:Loa_02491 or rch:RUM_09930 or nno:NONO_c03820.
Subsystem: beta-alanine biosynthesis II

- L-Alanine <=> D-Alanine in the cytosol. ALAR (EC 5.1.1.1), encoded by nno:NONO_c10100 or cbq:AL705_02610.
- ATP + 2 D-Alanine => Ala-Ala + ADP + Phosphate + H+ in the cytosol. ALAALAr (EC 6.3.2.4), encoded by nno:NONO_c56670.
Subsystem: D-Alanine metabolism

- 3-Hydroxybutanoyl-CoA <=> H2O + Crotonyl-CoA in the cytosol. Atech2 (EC 4.2.1.119, 4.2.1.17, 4.2.1.55), encoded by nno:NONO_c42430 or nno:NONO_c42720 or mye:AB431_01850 or swi:Swit_0385 or nno:NONO_c43460 or nno:NONO_c19740 or nno:NONO_c12170 or sphr:BSY17_3460 or nno:NONO_c43290 or rop:ROP_17900 or nno:NONO_c05110 or fre:Franean1_2724 or nno:NONO_c71900 or nno:NONO_c05250 or nno:NONO_c52940 or nfa:NFA_33800 or msal:DSM43276_00697 or nno:NONO_c06770 or nno:NONO_c62120 or nno:NONO_c68130 or mcht:MCHIJ_42380 or nno:NONO_c07390 or nno:NONO_c08320 or nno:NONO_c12150 or dex:HWD60_13890 or sdf:ACG33_12435 or nno:NONO_c04130 or nno:NONO_c03500 or nno:NONO_c61350 or nno:NONO_c40380.
Subsystem: unsaturated, even numbered fatty acid beta-oxidation

- 4'-Hydroxyacetophenone + NADPH + O2 => 4-Hydroxyphenylacetate + H2O + NADP in the cytosol. 4-Hydroxyacetophenone Monooxygenase (EC 1.14.13.84), encoded by fri:FraEuI1c_2106 or gom:D7316_04266 or nfa:NFA_33700.
- Resacetophenone + O2 => Formate + 2 H+ + 4-Hydroxybenzoate in the cytosol. 2,4'-dihydroxyacetophenone oxidoreductase (C-C-bond-cleaving) (EC 1.13.11.41), encoded by pstg:E8M01_27205.
Subsystem: Bisphenol degradation

- Molybdopterin + ATP <=> 5'-O-{[({[(5aR,8R,9aR)-2-amino-4-oxo-6-sulfanyl-7-sulfido-3,5,5a,8,9a,10-hexahydro-4H-pyrano[3,2-g]pteridin-8-yl]methoxy}phosphinato)oxy]phosphinato}adenosine + PPi in the cytosol. ATP:molybdopterin adenylyltransferase (EC 2.7.7.75), encoded by rpne:NCTC8284_03738 or sus:Acid_1403 or sat:SYN_02931.
- Molybdate + 5'-O-{[({[(5aR,8R,9aR)-2-amino-4-oxo-6-sulfanyl-7-sulfido-3,5,5a,8,9a,10-hexahydro-4H-pyrano[3,2-g]pteridin-8-yl]methoxy}phosphinato)oxy]phosphinato}adenosine + H+ <=> Mo-molybdopterin + H2O + AMP in the cytosol. Adenylyl-Molybdopterin:Molybdate Molybdate Transferase (Amp-Forming) (EC 2.10.1.1), encoded by iva:Isova_2221 or nno:NONO_c14610 or nno:NONO_c19540 or lxl:KDY119_02433 or nno:NONO_c67680 or aai:AARI_04680.
Subsystem: molybdenum cofactor biosynthesis

- GM2 + H2O <=> N-Acetyl-beta-D-galactosamine + GM3 in the cytosol. N-Acetyl-D-galactosaminyl-(N-acetylneuraminyl)-D-galactosyl-D- glucosylceramide N-acetylhexosaminohydrolase (EC 3.2.1.52), encoded by huw:FPZ11_15510.
Subsystem: Glycosphingolipid biosynthesis - ganglio series

- 3-Hydroxybutanoyl-CoA + NADP <=> NADPH + H+ + Acetoacetyl-CoA in the cytosol. (S)-3-Hydroxybutanoyl-CoA:NADP+ oxidoreductase (EC 1.1.1.157, 1.1.1.36), encoded by nno:NONO_c13720 or nno:NONO_c46790 or nno:NONO_c70950.
Subsystem: acetyl-CoA fermentation to butanoate II

- Glycerone + Phosphoenolpyruvate => Pyruvate + Glycerone-phosphate in the cytosol. Phosphoenolpyruvate:glycerone phosphotransferase (EC 2.7.1.121), encoded by nno:NONO_c18670 or nno:NONO_c18660.
Subsystem: glycerol degradation V

- SALC + NADH + O2 + 2 H+ => Catechol + H2O + NAD + CO2 in the cytosol. Salicylate Nadh Oxygen Oxidoreductase 1 Hydroxylating Decarboxylating (EC 1.14.13.1), encoded by pig:EGT29_00785 or aca:ACP_1941 or sci:B446_23775 or nno:NONO_c26380.
Subsystem: Dioxin degradation

- O-Acetyl-L-serine + Selenide <=> Selenocysteine + Acetate in the cytosol. O3-Acetyl-L-serine acetate-lyase (adding hydrogen sulfide) (EC 2.5.1.47), encoded by nno:NONO_c69940 or pfla:Pflav_073950 or nfa:PNF1_240.
Subsystem: superpathway of seleno-compound metabolism

- Plasmenylethanolamine + H2O <=> 1-Alkenyl-2-acylglycerol + H+ + Phosphoethanolamine in the cytosol. Plasmenylethanolamine ethanolamine phosphohydrolase (EC 3.1.4.3), encoded by nno:NONO_c24950.
- H2O + Plasmenylethanolamine <=> 2-Acyl-1-(1-alkenyl)-sn-glycero-3-phosphate + H+ + Aminoethanol in the cytosol. R07385 (EC 3.1.4.4), encoded by tbd:Tbd_1474 or rsc:RCFBP_10974.
Subsystem: Ether lipid metabolism

- D-Ribulose5-phosphate <=> D-Arabinose5-phosphate in the cytosol. D-Arabinose-5-Phosphate Aldose-Ketose-Isomerase (EC 5.3.1.13), encoded by hals:D7D81_04350.
Subsystem: superpathway of (Kdo)2-lipid A biosynthesis

- NAD + CoA + 2-Oxoglutarate <=> NADH + CO2 + Succinyl-CoA in the cytosol. 2-Oxoglutarate dehydrogenase complex (EC 1.2.1.M9, 1.2.4.2, 1.8.1.4), encoded by cace:CACET_c10270 or nno:NONO_c51110 or gtn:GTNG_0925 or neo:CYG48_08060 or nno:NONO_c71260 or dru:Desru_3401 or nno:NONO_c21950 or bsd:BLASA_3982.
Subsystem: superpathway of cytosolic glycolysis (plants), pyruvate dehydrogenase and TCA cycle

- 2 Flaviolin + NADPH + O2 + H+ => 3,8'-Biflaviolin + 2 H2O + NADP in the cytosol. flaviolin,NADPH:oxygen oxidoreductase (EC 1.14.21.7), encoded by sgd:ELQ87_33735 or srn:A4G23_05455 or spun:BFF78_05845.
- 2 Flaviolin + NADPH + O2 + H+ => 3,3'-Biflaviolin + 2 H2O + NADP in the cytosol. flaviolin,NADPH:oxygen oxidoreductase (EC 1.14.21.7), encoded by sgd:ELQ87_33735 or srn:A4G23_05455 or spun:BFF78_05845.
Subsystem: flaviolin dimer and mompain biosynthesis

- L-Glutamine + Chorismate <=> 2-amino-2-deoxyisochorismic acid + L-Glutamate in the cytosol. (2S)-2-Amino-4-Deoxychorismate:L-Glutamate Aminotransferase (EC 2.6.1.86), encoded by mste:MSTE_00260.
Subsystem: phenazine-1-carboxylate biosynthesis

- Pyridoxamine phosphate + dTDP 1-ester with (6R)-5,6-dihydro-4-hydroxy-6-methyl-5-oxo-2H-pyran <=> Pyridoxal phosphate + dTDP-3-amino-2,3,6-trideoxy-D-threo-hexopyranos-4-ulose in the cytosol. rxn04480, encoded by sfk:KY5_0020c.
- dTDP-3-amino-2,3,6-trideoxy-D-threo-hexopyranos-4-ulose + S-Adenosyl-L-methionine => dTDP-3-amino-2,3,6-trideoxy-C-methyl-D-erythro-hexopyranos-4-ulose + S-Adenosyl-homocysteine + H+ in the cytosol. rxn04476, encoded by ahm:TL08_05820.
Subsystem: Biosynthesis of vancomycin group antibiotics

- UDP-N-acetylglucosamine + Undecaprenylphosphate <=> Undecaprenyl diphospho N-acetyl-glucosamine + UMP in the cytosol. Udp-N-Acetyl-D-Glucosamine:Undecaprenyl-Phosphate N-Acetyl-D-Glucosamine Phosphotransferase (EC 2.7.8.33), encoded by nno:NONO_c12510.
Subsystem: enterobacterial common antigen biosynthesis

- H+ + H2CO3 <=> H2O + CO2 in the cytosol. Carbonic acid hydro-lyase (EC 4.2.1.1), encoded by nno:NONO_c30970 or nno:NONO_c04690 or sur:STAUR_2177 or nno:NONO_c46290 or alg:AQULUS_11450 or nno:NONO_c46300 or thu:AC731_016760 or nno:NONO_c15480 or mei:Msip34_0490.
Subsystem: cyanate degradation

- S-Sulfanylglutathione + H2O + O2 => GSH + H+ + Sulfite in the cytosol. S-sulfanylglutathione:oxygen oxidoreductase (EC 1.13.11.18), encoded by hyr:BSY239_289.
Subsystem: sulfide oxidation III (persulfide dioxygenase)

- UDP-glucose + H+ + Dolichyl phosphate <=> Dolichyl beta-D-glucosyl phosphate + UDP in the cytosol. Dolichyl-phosphate beta-glucosyltransferase (EC 2.4.1.117), encoded by mox:DAMO_0313.
- H+ + GDP-mannose + Dolichyl phosphate <=> Dolichyl phosphate D-mannose + GDP in the cytosol. GDPmannose:dolichyl-phosphate O-beta-D-mannosyltransferase (EC 2.4.1.83), encoded by nph:NP_4658A or nno:NONO_c06790 or roo:G5S37_17040 or wwe:P147_WWE3C01G0083.
Subsystem: N-Glycan biosynthesis

- 2,4-Diaminopentanoate + H2O + NADP <=> 2-Amino-4-oxopentanoate + NADPH + NH3 + H+ in the cytosol. D-Threo-2,4-Diaminopentanoate:Nadp+ Oxidoreductase(Deaminating) (EC 1.4.1.12), encoded by nno:NONO_c26240 or mdu:MDUV_00200 or nno:NONO_c17400 or nno:NONO_c13230 or mpa:MAP_2523c or nno:NONO_c20290.
- H2O + NAD + 2,4-Diaminopentanoate <=> NADH + NH3 + H+ + 2-Amino-4-oxopentanoate in the cytosol. D-threo-2,4-diaminopentanoate:NAD+ oxidoreductase (deaminating) (EC 1.4.1.12), encoded by nno:NONO_c26240 or mdu:MDUV_00200 or nno:NONO_c17400 or nno:NONO_c13230 or mpa:MAP_2523c or nno:NONO_c20290.
Subsystem: D-Arginine and D-ornithine metabolism

- 7alpha,12alpha-Dihydroxy-3-oxochol-4-enoate => 12alpha-Hydroxy-3-oxochola-4,6-dienoate + H2O in the cytosol. 7alpha,12alpha-dihydroxy-3-oxochol-4-enoate hydro-lyase (EC 4.2.1.106), encoded by ag:AAC45413 or ag:ACF20986.
Subsystem: bile acid 7alpha-dehydroxylation

- 1,11-dichloro-12-(beta-D-glucopyranosyl)-12,13-dihydro-5H-indolo[2,3-a]pyrrolo[3,4-c]carbazole-5,7(6H)-dione + H2O <=> Dichloroarcyriaflavin A + beta-D-Glucose in the cytosol. 4'-demethylrebeccamycin D-glucose-lyase (EC 4.3.3.5), encoded by ag:BAC10673.
Subsystem: rebeccamycin biosynthesis

- H2O + H+ + 5-Methylthioadenosine <=> 5'-Deoxy-5'-methylthioinosine + NH3 in the cytosol. S-Methyl-5'-Thioadenosine Amidohydrolase (EC 3.5.4.31), encoded by sfk:KY5_1475.
Subsystem: S-methyl-5'-thioadenosine degradation III

- Isochorismate => Pyruvate + SALC in the cytosol. Isochorismate Pyruvate-Lyase (Salicylate-Forming) (EC 4.2.99.21), encoded by nno:NONO_c06820.
Subsystem: Biosynthesis of siderophore group nonribosomal peptides

- Secologanin + Tryptamine => Strictosidine + H2O in the cytosol. 3-alpha(S)-Strictosidine tryptamine-lyase (EC 4.3.3.2), encoded by lis:LIL_13471.
Subsystem: Indole alkaloid biosynthesis

- 2-Oxoglutarate + L-Lysine <=> L-Glutamate + 2-Aminoadipate 6-semialdehyde in the cytosol. L-Lysine:2-oxoglutarate 6-aminotransferase (EC 2.6.1.36), encoded by nno:NONO_c11440.
Subsystem: L-lysine degradation VI

- NH3 + Toxopyrimidine => (4-amino-2-methylpyrimidin-5-yl)methanaminium + H2O + H+ in the cytosol. 4-amino-5-aminomethyl-2-methylpyrimidine aminohydrolase (EC 3.5.99.2), encoded by ntp:CRH09_21515.
Subsystem: base-degraded thiamine salvage

- N6,N6,O-Trimethylpuromycin-5'-phosphate + Acetyl-CoA => N-Acetyl-N6,N6,O-tridemethylpuromycin-5'-phosphate + CoA + H+ in the cytosol. rxn03942 (EC 2.3.-.-), encoded by ag:AAA64928.
Subsystem: Puromycin biosynthesis

- ATP + Dephospho-CoA <=> 2'-(5''-triphosphoribosyl)-3'-dephospho-CoA + Adenine in the cytosol. Atp:3'-Dephospho-Coa 5-Triphosphoribosyltransferase (EC 2.4.2.52, 2.7.8.25), encoded by auh:AWM75_07060.
Subsystem: citrate lyase activation

- 2 Fe2+ [extracellular] <=> 2 Fe2+ [cytosol]. RXN-9458.ce, no gene assigned.
Subsystem: iron reduction and absorption

- H2O + Phenylacetyl-CoA + 2 Ubiquinone-8 => 2 Ubiquinol-8 + Phenylglyoxylyl-CoA in the cytosol. phenylacetyl-CoA dehydrogenase (EC 1.17.5.1), no gene assigned.
Subsystem: anaerobic aromatic compound degradation (Thauera aromatica)

- NAD + CoA + 4MOP <=> Isovaleryl-CoA + NADH + CO2 in the cytosol. 4-Methyl-2-Oxopentanoate:Nad+ Oxidoreductase (Coa-Mehtylpropanoylating) (EC 1.2.1.25), no gene assigned.
Subsystem: L-leucine degradation I